Glycerophospholipid metabolism - Novosphingobium sp. PP1Y
KEGG pathway npp00564
Organism: Novosphingobium sp. PP1Y (Prokaryotes > Bacteria > Alphaproteobacteria > Novosphingobium)
Genes are placed on KEGG's reference pathway by orthology. The organism may not use every step.
Class: Metabolism > Lipid metabolism

[Phosphatidylethanolamine (PE) biosynthesis, PA => PS => PE (module M00093, complete in this genome)]
1. Phosphatidate => CDP-diacylglycerol. CTP + Phosphatidate <=> Diphosphate + CDP-diacylglycerol (R01799, EC 2.7.7.41). Catalysed by phosphatidate cytidylyltransferase: PP1Y_AT14147.
2. CDP-diacylglycerol => Phosphatidylserine. CDP-diacylglycerol + L-Serine <=> CMP + Phosphatidylserine (R01800, EC 2.7.8.8). Catalysed by CDP-diacylglycerol---serine O-phosphatidyltransferase: PP1Y_AT14085.
3. Phosphatidylserine => Phosphatidylethanolamine. Phosphatidylserine <=> Phosphatidylethanolamine + CO2 (R02055, EC 4.1.1.65). Catalysed by phosphatidylserine decarboxylase: PP1Y_AT14079.

[Further reactions]
* 1,2-Diacyl-sn-glycerol => Diacylglycerylhomoserine. 1,2-Diacyl-sn-glycerol + S-Adenosyl-L-methionine <=> Diacylglycerylhomoserine + 5'-Methylthioadenosine (R09072). Catalysed by S-adenosylmethionine-diacylglycerol 3-amino-3-carboxypropyl transferase: PP1Y_AT29981.
* sn-Glycerol 3-phosphate <=> Glycerone phosphate. sn-Glycerol 3-phosphate + NAD+ <=> Glycerone phosphate + NADH + H+ (R00842, EC 1.1.1.94). Catalysed by glycerol-3-phosphate dehydrogenase (NAD(P)+): PP1Y_AT34143.
* 1-Acyl-sn-glycerol 3-phosphate => Phosphatidate. Phosphatidate + CoA <=> 1-Acyl-sn-glycerol 3-phosphate + Acyl-CoA (R02241, EC 2.3.1.51). Catalysed by 1-acyl-sn-glycerol-3-phosphate acyltransferase: PP1Y_AT23543, PP1Y_AT5896.
* sn-Glycerol 3-phosphate <=> Glycerone phosphate. sn-Glycerol 3-phosphate + NADP+ <=> Glycerone phosphate + NADPH + H+ (R00844, EC 1.1.1.94). Catalysed by glycerol-3-phosphate dehydrogenase (NAD(P)+): PP1Y_AT34143.
* sn-Glycerol 3-phosphate <=> Glycerone phosphate. sn-Glycerol 3-phosphate + FAD <=> Glycerone phosphate + FADH2 (R00848, EC 1.1.5.3). Catalysed by glycerol-3-phosphate dehydrogenase: PP1Y_AT7986, PP1Y_Mpl9552.
* sn-Glycerol 3-phosphate => 1-Acyl-sn-glycerol 3-phosphate. Acyl phosphate + sn-Glycerol 3-phosphate <=> 1-Acyl-sn-glycerol 3-phosphate + Orthophosphate (R12241, EC 2.3.1.275). Catalysed by acyl phosphate:glycerol-3-phosphate acyltransferase: PP1Y_AT29900.
* CDP-diacylglycerol => Phosphatidylglycerophosphate. CDP-diacylglycerol + sn-Glycerol 3-phosphate <=> CMP + Phosphatidylglycerophosphate (R01801, EC 2.7.8.5). Catalysed by CDP-diacylglycerol---glycerol-3-phosphate 3-phosphatidyltransferase: PP1Y_AT14399.
* Phosphatidylglycerol => Cardiolipin. 2 Phosphatidylglycerol <=> Cardiolipin + Glycerol (R07390, EC 2.7.8.-). Catalysed by cardiolipin synthase A/B: PP1Y_AT23552, PP1Y_Mpl667.

[Other genes on the map]
* PP1Y_AT19202: lysophospholipase L2 [K01048; EC 3.1.1.5]

[Modules complete in this genome]
* Phosphatidylethanolamine (PE) biosynthesis, PA => PS => PE (M00093)
